# Lipoic acid metabolism - Roseateles depolymerans
KEGG pathway rdp00785
Organism: Roseateles depolymerans (Prokaryotes > Bacteria > Betaproteobacteria > Roseateles)
Derived from the reference map by orthology, which does not show that the pathway is active here.
Class: Metabolism > Metabolism of cofactors and vitamins

Pyruvate oxidation, pyruvate => acetyl-CoA (module M00307, complete in this genome)
1. Pyruvate + Thiamin diphosphate => 2-(alpha-Hydroxyethyl)thiamine diphosphate. Pyruvate + Thiamin diphosphate <=> 2-(alpha-Hydroxyethyl)thiamine diphosphate + CO2 (R00014, EC 1.2.4.1). Catalysed by pyruvate dehydrogenase E1 component: RD2015_1335.
2. 2-(alpha-Hydroxyethyl)thiamine diphosphate + Enzyme N6-(lipoyl)lysine <=> [Dihydrolipoyllysine-residue acetyltransferase] S-acetyldihydrolipoyllysine + Thiamin diphosphate (R03270, EC 1.2.4.1). Catalysed by pyruvate dehydrogenase E1 component: RD2015_1335.
3. [Dihydrolipoyllysine-residue acetyltransferase] S-acetyldihydrolipoyllysine => Acetyl-CoA + Enzyme N6-(dihydrolipoyl)lysine. Acetyl-CoA + Enzyme N6-(dihydrolipoyl)lysine <=> CoA + [Dihydrolipoyllysine-residue acetyltransferase] S-acetyldihydrolipoyllysine (R02569, EC 2.3.1.12). Catalysed by pyruvate dehydrogenase E2 component (dihydrolipoyllysine-residue acetyltransferase): RD2015_1336.
* Alternative to steps 1-3: Pyruvate => Acetyl-CoA. Pyruvate + CoA + NAD+ <=> Acetyl-CoA + CO2 + NADH + H+ (R00209, EC 1.2.1.104). Catalysed by pyruvate dehydrogenase E1 component: RD2015_1335; dihydrolipoyl dehydrogenase: RD2015_1337, RD2015_1475; pyruvate dehydrogenase E2 component (dihydrolipoyllysine-residue acetyltransferase): RD2015_1336.
4. Enzyme N6-(dihydrolipoyl)lysine <=> Enzyme N6-(lipoyl)lysine. Enzyme N6-(dihydrolipoyl)lysine + NAD+ <=> Enzyme N6-(lipoyl)lysine + NADH + H+ (R07618, EC 1.8.1.4). Catalysed by dihydrolipoyl dehydrogenase: RD2015_1337, RD2015_1475.

Lipoic acid biosynthesis, plants and bacteria, octanoyl-ACP => dihydrolipoyl-E2/H (module M00881, complete in this genome)
1. Octanoyl-[acp] => [Lipoyl-carrier protein E2]-N6-octanoyl-L-lysine. Octanoyl-[acp] + Lipoyl-carrier protein E2 <=> [Lipoyl-carrier protein E2]-N6-octanoyl-L-lysine + Acyl-carrier protein (R12427, EC 2.3.1.181). Catalysed by lipoyl(octanoyl) transferase: RD2015_4448.
2. [Lipoyl-carrier protein E2]-N6-octanoyl-L-lysine => Enzyme N6-(dihydrolipoyl)lysine. [Lipoyl-carrier protein E2]-N6-octanoyl-L-lysine + [Fe-S] cluster scaffold protein carrying a [4Fe-4S]2+ cluster + 2 S-Adenosyl-L-methionine + 2 Reduced [2Fe-2S] ferredoxin + 8 H+ <=> Enzyme N6-(dihydrolipoyl)lysine + [Fe-S] cluster scaffold protein + 2 Hydrogen sulfide + 4 Fe2+ + 2 L-Methionine + 2 5'-Deoxyadenosine + 2 Oxidized [2Fe-2S] ferredoxin (R12423, EC 2.8.1.8). Catalysed by lipoyl synthase: RD2015_4447.
3. From the substrate of step 1: Octanoyl-[acp] => [Glycine cleavage system H]-N6-octanoyl-L-lysine. Octanoyl-[acp] + Glycine cleavage system H <=> [Glycine cleavage system H]-N6-octanoyl-L-lysine + Acyl-carrier protein (R12428, EC 2.3.1.181). Catalysed by lipoyl(octanoyl) transferase: RD2015_4448.
4. [Glycine cleavage system H]-N6-octanoyl-L-lysine => Dihydrolipoylprotein. [Glycine cleavage system H]-N6-octanoyl-L-lysine + [Fe-S] cluster scaffold protein carrying a [4Fe-4S]2+ cluster + 2 S-Adenosyl-L-methionine + 2 Reduced [2Fe-2S] ferredoxin + 8 H+ <=> Dihydrolipoylprotein + [Fe-S] cluster scaffold protein + 2 Hydrogen sulfide + 4 Fe2+ + 2 L-Methionine + 2 5'-Deoxyadenosine + 2 Oxidized [2Fe-2S] ferredoxin (R12424, EC 2.8.1.8). Catalysed by lipoyl synthase: RD2015_4447.

Glycine cleavage system (module M00621, complete in this genome)
1. Glycine + Lipoylprotein <=> [Protein]-S8-aminomethyldihydrolipoyllysine + CO2 (R03425, EC 1.4.4.2). Catalysed by glycine cleavage system P protein (glycine dehydrogenase): RD2015_2966.
2. [Protein]-S8-aminomethyldihydrolipoyllysine + Tetrahydrofolate <=> Dihydrolipoylprotein + 5,10-Methylenetetrahydrofolate + Ammonia (R04125, EC 2.1.2.10). Catalysed by glycine cleavage system T protein (aminomethyltransferase): RD2015_2964.
3. Dihydrolipoylprotein <=> Lipoylprotein. Dihydrolipoylprotein + NAD+ <=> Lipoylprotein + NADH + H+ (R03815, EC 1.8.1.4). Catalysed by dihydrolipoyl dehydrogenase: RD2015_1337, RD2015_1475.
4. From the substrate of step 2: Glycine + Tetrahydrofolate => Ammonia + 5,10-Methylenetetrahydrofolate. Glycine + Tetrahydrofolate + NAD+ <=> 5,10-Methylenetetrahydrofolate + Ammonia + CO2 + NADH + H+ (R01221, EC 1.4.1.27). Catalysed by glycine cleavage system P protein (glycine dehydrogenase): RD2015_2966; dihydrolipoyl dehydrogenase: RD2015_1337, RD2015_1475; glycine cleavage system T protein (aminomethyltransferase): RD2015_2964; glycine cleavage system H protein: RD2015_2965.

Further reactions
* 2-Oxoglutarate + Thiamin diphosphate => 3-Carboxy-1-hydroxypropyl-ThPP. 2-Oxoglutarate + Thiamin diphosphate <=> 3-Carboxy-1-hydroxypropyl-ThPP + CO2 (R00621, EC 1.2.4.2). Catalysed by 2-oxoglutarate dehydrogenase E1 component: RD2015_1467, RD2015_1473, RD2015_776.
* 3-Carboxy-1-hydroxypropyl-ThPP + Enzyme N6-(lipoyl)lysine <=> [Dihydrolipoyllysine-residue succinyltransferase] S-succinyldihydrolipoyllysine + Thiamin diphosphate (R03316, EC 1.2.4.2). Catalysed by 2-oxoglutarate dehydrogenase E1 component: RD2015_1467, RD2015_1473, RD2015_776.
* [Dihydrolipoyllysine-residue succinyltransferase] S-glutaryldihydrolipoyllysine => Enzyme N6-(dihydrolipoyl)lysine + Glutaryl-CoA. Glutaryl-CoA + Enzyme N6-(dihydrolipoyl)lysine <=> CoA + [Dihydrolipoyllysine-residue succinyltransferase] S-glutaryldihydrolipoyllysine (R02571, EC 2.3.1.61). Catalysed by 2-oxoglutarate dehydrogenase E2 component (dihydrolipoamide succinyltransferase): RD2015_1474.
* [Dihydrolipoyllysine-residue succinyltransferase] S-succinyldihydrolipoyllysine => Succinyl-CoA + Enzyme N6-(dihydrolipoyl)lysine. Succinyl-CoA + Enzyme N6-(dihydrolipoyl)lysine <=> CoA + [Dihydrolipoyllysine-residue succinyltransferase] S-succinyldihydrolipoyllysine (R02570, EC 2.3.1.61). Catalysed by 2-oxoglutarate dehydrogenase E2 component (dihydrolipoamide succinyltransferase): RD2015_1474.

Modules complete in this genome
* Glycine cleavage system (M00621)
* Pyruvate oxidation, pyruvate => acetyl-CoA (M00307)
* Lipoic acid biosynthesis, plants and bacteria, octanoyl-ACP => dihydrolipoyl-E2/H (M00881)
